Organism: Brachypodium distachyon
Source: MapMan bin assignment (PLAZA 5.0)

Subgroup 1 (72):
Bradi3g41817 LOC100834723 LOC104582141 LOC100836250 LOC100836708 LOC100834879 LOC100840761 LOC100833178 LOC100844010 LOC100823661 LOC100831882 LOC100839153 LOC100827309 LOC100821347 LOC100844577 LOC100835109 LOC100823248 LOC100846555 LOC100829391 LOC100843010 LOC100827454 LOC100826037 LOC100839215 LOC100845340 LOC100838899
LOC100827008 Bradi4g00813 LOC100836269 LOC100824515 LOC100825273 LOC100825896 LOC100825393 LOC100833756 LOC100827640 LOC100832880 LOC100826051 LOC100835529 LOC100822382 LOC100828100 LOC100831426 LOC100836290 LOC100838130 LOC100841983 LOC100828964 LOC100841220 Bradi4g25343 LOC100824834 LOC100823660 LOC100836332 LOC100822385
LOC100843197 LOC104582286 LOC100841377 LOC100845104 LOC100834655 LOC100826071 LOC100841034 LOC100834921 LOC100843779 LOC100831782 LOC100825137 LOC100837389 LOC112268704 LOC100836913 LOC100843982 LOC100843849 LOC100840894 LOC100834249 LOC100829753 LOC100829306 LOC100841768 LOC100823451

Subgroup 2 (4):
LOC100823145 LOC100833996 LOC100845860 LOC104582592

Subgroup 3 (3):
- LOC100825301 (transcription factor HY5)
- LOC100836913 (transcription factor HY5)
- LOC100839215 (transcription factor HY5)

TGA activity (16):
LOC100831525, LOC100838328, LOC100822409, LOC100838650, LOC100840197, LOC100845620, LOC100820986, LOC100845150, LOC100831857, LOC100841317, LOC100832708, LOC100826021, LOC100828688, LOC100831675, LOC100839004, LOC100846847

MapMan bin: RNA biosynthesis > transcriptional regulation > bZIP  transcription factor superfamily
Identifier: 15.5.4
Parent bin: RNA biosynthesis > transcriptional regulation
Child terms with annotated genes: RNA biosynthesis > transcriptional regulation > bZIP  transcription factor superfamily > transcription factor (bZIP) (72); RNA biosynthesis > transcriptional regulation > bZIP  transcription factor superfamily > transcription factor (DOG) (4); RNA biosynthesis > transcriptional regulation > bZIP  transcription factor superfamily > transcription factor (HY5) (3); RNA biosynthesis > transcriptional regulation > bZIP  transcription factor superfamily > TGA transcription factor activity (16)
